Glyoxylate and dicarboxylate metabolism in Lachnospira multipara ATCC 19207
Subsystem of AGORA2 Lachnospira multipara ATCC 19207, a genome-scale metabolic model of Lachnospira multipara ATCC 19207, version 2.01. It holds 5 reactions and 7 genes.
Reactions are grouped by the subsystem they have in other AGORA2 strains.

reaction | equation | compartment | EC | gene rule | PMID
GCALDL: Glycoaldehyde:CO2 ligase | CO2 + glycolaldehyde → H+ + 3-hydroxypyruvate | cytoplasm | 4.1.1.40 | g.209041.CDS.165 | -
GLYCK2: Glycerate Kinase | ATP + D-glycerate → D-Glycerate 2-phosphate + ADP + H+ | cytoplasm | 2.7.1.165, 2.7.1.31 | g.209041.CDS.972 | -
LCARS: lacaldehyde reductase (S-propane-1,2-diol forming) | H+ + (S)-lactaldehyde + NADH ⇌ (S)-propane-1,2-diol + NAD+ | cytoplasm | 1.1.1.77 | g.209041.CDS.1275 or g.209041.CDS.1275 | -
PGLYCP: Phosphoglycolate Phosphatase | 2-phosphonatoglycolate(3-) + H2O → glycolate + phosphate | cytoplasm | 3.1.3.18 | g.209041.CDS.1744 or g.209041.CDS.1080 | -
TARTD: L(+)-tartrate dehydratase | L-tartrate → H2O + Oxaloacetate | cytoplasm | 4.2.1.32 | g.209041.CDS.1270 or g.209041.CDS.961 | -

Genes: g.209041.CDS.165, g.209041.CDS.972, g.209041.CDS.1275, g.209041.CDS.1744, g.209041.CDS.1080, g.209041.CDS.1270, g.209041.CDS.961